7,8-dihydroneopterin triphosphate biosynthesis in Mycolicibacterium rhodesiae

Class: Cofactor biosynthesis. Proteins placed by automatic annotation (unreviewed entries).

Sub-pathway: 7,8-dihydroneopterin triphosphate from GTP
Step 1 of 1: GTP cyclohydrolase I (EC 3.5.4.16). Genes: folE (BST42_18510, A0A1X0IQJ8)
  GTP + H2O = 7,8-dihydroneopterin 3'-triphosphate + formate + H(+) [RHEA:17473]
